hyperlysinemia pathway
Sus scrofa, Rat Genome Database Pathway Ontology annotations

A group of inherited disorders resulting from alterations in the lysine metabolic pathway.

Identifier: PW:0001936
Synonyms: hyperlysinemia disease pathway
Parent terms: is a inborn error of amino acid metabolism pathway; is a inborn error of brain metabolic pathway
Child terms with annotated genes: saccharopinuria pathway (13)
Evidence codes: ISO sequence orthology

Genes annotated directly: ISO from SMPDB (13):
- AADAT (aminoadipate aminotransferase)
- AASS (aminoadipate-semialdehyde synthase)
- ACAT1 (acetyl-CoA acetyltransferase 1)
- ALDH7A1 (aldehyde dehydrogenase 7 family member A1)
- DHTKD1 (dehydrogenase E1 and transketolase domain containing 1)
- DLD (dihydrolipoamide dehydrogenase)
- DLST (dihydrolipoamide S-succinyltransferase)
- ECHS1 (enoyl-CoA hydratase, short chain 1)
- GCDH (glutaryl-CoA dehydrogenase)
- HADH (hydroxyacyl-CoA dehydrogenase)
- PIPOX (pipecolic acid and sarcosine oxidase)
- SLC25A2 (solute carrier family 25 member 2)
- SLC7A2 (solute carrier family 7 member 2)
